Organism: Nicotiana sylvestris
Source: PlantRegMap

Genes with the motif in their promoter (1064):
LOC104209954, LOC104210094, LOC104210191, LOC104210228, LOC104210369, LOC104210392, LOC104210398, LOC104210446, LOC104210482, LOC104210581, LOC104210590, LOC104210653, LOC104210687, LOC104210764, LOC104210822, LOC104210831, LOC104210850, LOC104210885, LOC104210904, LOC104210916, LOC104210971, LOC104210984, LOC104210994, LOC104211000, LOC104211025,
LOC104211031, LOC104211039, LOC104211043, LOC104211088, LOC104211098, LOC104211122, LOC104211131, LOC104211150, LOC104211216, LOC104211243, LOC104211312, LOC104211322, LOC104211377, LOC104211432, LOC104211473, LOC104211477, LOC104211478, LOC104211569, LOC104211586, LOC104211598, LOC104211617, LOC104211632, LOC104211639, LOC104211680, LOC104211709,
LOC104211725, LOC104211783, LOC104211821, LOC104211877, LOC104211880, LOC104211881, LOC104211956, LOC104212001, LOC104212017, LOC104212038, LOC104212051, LOC104212069, LOC104212108, LOC104212114, LOC104212138, LOC104212205, LOC104212263, LOC104212334, LOC104212451, LOC104212460, LOC104212480, LOC104212539, LOC104212552, LOC104212561, LOC104212582,
LOC104212642, LOC104212666, LOC104212726, LOC104212727, LOC104212769, LOC104212826, LOC104212910, LOC104212933, LOC104213075, LOC104213109, LOC104213131, LOC104213142, LOC104213166, LOC104213177, LOC104213185, LOC104213189, LOC104213205, LOC104213266, LOC104213283, LOC104213295, LOC104213306, LOC104213315, LOC104213357, LOC104213396, LOC104213403,
LOC104213414, LOC104213480, LOC104213490, LOC104213491, LOC104213530, LOC104213585, LOC104213593, LOC104213603, LOC104213605, LOC104213616, LOC104213636, LOC104213660, LOC104213671, LOC104213678, LOC104213689, LOC104213698, LOC104213777, LOC104213793, LOC104213850, LOC104213888, LOC104213896, LOC104213951, LOC104213995, LOC104214010, LOC104214054,
LOC104214071, LOC104214103, LOC104214114, LOC104214212, LOC104214287, LOC104214359, LOC104214398, LOC104214411, LOC104214433, LOC104214435, LOC104214436, LOC104214467, LOC104214495, LOC104214512, LOC104214533, LOC104214550, LOC104214556, LOC104214560, LOC104214623, LOC104214669, LOC104214690, LOC104214784, LOC104214860, LOC104214898, LOC104214928,
LOC104214934, LOC104214936, LOC104214963, LOC104214976, LOC104214979, LOC104214994, LOC104215008, LOC104215037, LOC104215104, LOC104215116, LOC104215183, LOC104215269, LOC104215283, LOC104215360, LOC104215448, LOC104215464, LOC104215658, LOC104215668, LOC104215686, LOC104215753, LOC104215757, LOC104215856, LOC104215861, LOC104215942, LOC104215997,
LOC104216042, LOC104216087, LOC104216098, LOC104216119, LOC104216164, LOC104216190, LOC104216192, LOC104216200, LOC104216345, LOC104216346, LOC104216349, LOC104216379, LOC104216403, LOC104216618, LOC104216671, LOC104216719, LOC104216754, LOC104216894, LOC104216901, LOC104216925, LOC104216962, LOC104216979, LOC104216991, LOC104217043, LOC104217102,
LOC104217109, LOC104217112, LOC104217137, LOC104217165, LOC104217346, LOC104217348, LOC104217398, LOC104217412, LOC104217415, LOC104217418, LOC104217422, LOC104217451, LOC104217453, LOC104217466, LOC104217529, LOC104217546, LOC104217551, LOC104217621, LOC104217656, LOC104217799, LOC104217852, LOC104217899, LOC104217919, LOC104217973, LOC104218013,
LOC104218052, LOC104218066, LOC104218183, LOC104218192, LOC104218201, LOC104218231, LOC104218297, LOC104218495, LOC104218510, LOC104218534, LOC104218576, LOC104218623, LOC104218703, LOC104218715, LOC104218809, LOC104218827, LOC104218828, LOC104218829, LOC104218851, LOC104218858, LOC104218924, LOC104218951, LOC104219019, LOC104219025, LOC104219028,
LOC104219029, LOC104219081, LOC104219103, LOC104219127, LOC104219150, LOC104219157, LOC104219162, LOC104219189, LOC104219226, LOC104219236, LOC104219267, LOC104219333, LOC104219387, LOC104219391, LOC104219441, LOC104219445, LOC104219458, LOC104219538, LOC104219547, LOC104219616, LOC104219631, LOC104219652, LOC104219697, LOC104219713, LOC104219830,
LOC104219922, LOC104219949, LOC104220040, LOC104220087, LOC104220090, LOC104220120, LOC104220134, LOC104220140, LOC104220158, LOC104220175, LOC104220185, LOC104220255, LOC104220315, LOC104220347, LOC104220356, LOC104220367, LOC104220380, LOC104220397, LOC104220419, LOC104220428, LOC104220447, LOC104220449, LOC104220494, LOC104220517, LOC104220555,
LOC104220574, LOC104220590, LOC104220637, LOC104220674, LOC104220676, LOC104220748, LOC104220767, LOC104220914, LOC104220974, LOC104221031, LOC104221050, LOC104221069, LOC104221090, LOC104221243, LOC104221248, LOC104221365, LOC104221374, LOC104221412, LOC104221457, LOC104221478, LOC104221541, LOC104221570, LOC104221608, LOC104221609, LOC104221758,
LOC104221887, LOC104221934, LOC104222014, LOC104222060, LOC104222080, LOC104222154, LOC104222175, LOC104222210, LOC104222236, LOC104222265, LOC104222291, LOC104222363, LOC104222433, LOC104222471, LOC104222529, LOC104222625, LOC104222645, LOC104222720, LOC104222733, LOC104222760, LOC104222763, LOC104222804, LOC104222815, LOC104222845, LOC104222893,
LOC104223008, LOC104223023, LOC104223032, LOC104223071, LOC104223126, LOC104223142, LOC104223157, LOC104223226, LOC104223238, LOC104223247, LOC104223262, LOC104223378, LOC104223381, LOC104223395, LOC104223425, LOC104223426, LOC104223464, LOC104223510, LOC104223521, LOC104223561, LOC104223575, LOC104223621, LOC104223643, LOC104223655, LOC104223667,
LOC104223724, LOC104223812, LOC104223818, LOC104223830, LOC104223837, LOC104223843, LOC104223867, LOC104223871, LOC104223901, LOC104223949, LOC104223993, LOC104224036, LOC104224110, LOC104224170, LOC104224206, LOC104224222, LOC104224231, LOC104224246, LOC104224251, LOC104224258, LOC104224263, LOC104224301, LOC104224429, LOC104224534, LOC104224602,
LOC104224620, LOC104224659, LOC104224683, LOC104224691, LOC104224774, LOC104224907, LOC104225013, LOC104225028, LOC104225049, LOC104225234, LOC104225258, LOC104225347, LOC104225355, LOC104225383, LOC104225454, LOC104225465, LOC104225478, LOC104225491, LOC104225544, LOC104225589, LOC104225722, LOC104225743, LOC104225771, LOC104225822, LOC104225909,
LOC104225911, LOC104225990, LOC104226053, LOC104226072, LOC104226110, LOC104226216, LOC104226225, LOC104226314, LOC104226385, LOC104226408, LOC104226471, LOC104226665, LOC104226666, LOC104226670, LOC104226686, LOC104226741, LOC104226776, LOC104226779, LOC104226784, LOC104226796, LOC104226836, LOC104226853, LOC104226927, LOC104227000, LOC104227015,
LOC104227024, LOC104227059, LOC104227060, LOC104227213, LOC104227312, LOC104227319, LOC104227353, LOC104227354, LOC104227370, LOC104227462, LOC104227478, LOC104227488, LOC104227491, LOC104227570, LOC104227585, LOC104227591, LOC104227627, LOC104227639, LOC104227675, LOC104227731, LOC104227754, LOC104227856, LOC104227866, LOC104227905, LOC104227957,
LOC104227961, LOC104227967, LOC104228034, LOC104228045, LOC104228051, LOC104228115, LOC104228174, LOC104228177, LOC104228190, LOC104228214, LOC104228215, LOC104228223, LOC104228293, LOC104228359, LOC104228361, LOC104228376, LOC104228385, LOC104228396, LOC104228407, LOC104228431, LOC104228454, LOC104228550, LOC104228631, LOC104228681, LOC104228840,
LOC104228848, LOC104228867, LOC104228941, LOC104228971, LOC104229072, LOC104229132, LOC104229246, LOC104229247, LOC104229308, LOC104229332, LOC104229341, LOC104229348, LOC104229419, LOC104229496, LOC104229538, LOC104229571, LOC104229654, LOC104229655, LOC104229703, LOC104229705, LOC104229757, LOC104229814, LOC104229836, LOC104229880, LOC104229881,
LOC104229888, LOC104229920, LOC104229998, LOC104230003, LOC104230023, LOC104230025, LOC104230054, LOC104230064, LOC104230143, LOC104230244, LOC104230271, LOC104230404, LOC104230507, LOC104230601, LOC104230617, LOC104230683, LOC104230701, LOC104230702, LOC104230716, LOC104230756, LOC104230773, LOC104230813, LOC104230818, LOC104230845, LOC104230870,
LOC104231005, LOC104231104, LOC104231180, LOC104231202, LOC104231253, LOC104231282, LOC104231319, LOC104231338, LOC104231353, LOC104231418, LOC104231437, LOC104231531, LOC104231547, LOC104231559, LOC104231563, LOC104231564, LOC104231632, LOC104231703, LOC104231752, LOC104231753, LOC104231784, LOC104231856, LOC104231892, LOC104231926, LOC104231953,
LOC104231990, LOC104232003, LOC104232004, LOC104232034, LOC104232064, LOC104232076, LOC104232087, LOC104232103, LOC104232109, LOC104232152, LOC104232176, LOC104232222, LOC104232254, LOC104232303, LOC104232309, LOC104232316, LOC104232367, LOC104232383, LOC104232421, LOC104232483, LOC104232615, LOC104232648, LOC104232764, LOC104232782, LOC104232831,
LOC104232844, LOC104232848, LOC104232857, LOC104232875, LOC104232909, LOC104233055, LOC104233063, LOC104233067, LOC104233139, LOC104233148, LOC104233202, LOC104233228, LOC104233307, LOC104233349, LOC104233366, LOC104233399, LOC104233411, LOC104233419, LOC104233429, LOC104233441, LOC104233467, LOC104233490, LOC104233498, LOC104233504, LOC104233532,
LOC104233556, LOC104233586, LOC104233592, LOC104233598, LOC104233644, LOC104233681, LOC104233703, LOC104233807, LOC104233922, LOC104234008, LOC104234022, LOC104234023, LOC104234095, LOC104234179, LOC104234234, LOC104234269, LOC104234305, LOC104234331, LOC104234359, LOC104234389, LOC104234398, LOC104234501, LOC104234511, LOC104234521, LOC104234573,
LOC104234576, LOC104234585, LOC104234595, LOC104234596, LOC104234654, LOC104234676, LOC104234684, LOC104234706, LOC104234838, LOC104234891, LOC104234950, LOC104234954, LOC104234957, LOC104234975, LOC104234982, LOC104234987, LOC104235080, LOC104235110, LOC104235123, LOC104235138, LOC104235285, LOC104235307, LOC104235316, LOC104235325, LOC104235340,
LOC104235342, LOC104235355, LOC104235383, LOC104235385, LOC104235409, LOC104235444, LOC104235476, LOC104235702, LOC104235730, LOC104235744, LOC104235828, LOC104235864, LOC104235899, LOC104235905, LOC104235989, LOC104235996, LOC104236048, LOC104236089, LOC104236135, LOC104236144, LOC104236307, LOC104236311, LOC104236313, LOC104236320, LOC104236338,
LOC104236347, LOC104236416, LOC104236517, LOC104236551, LOC104236636, LOC104236717, LOC104236757, LOC104236814, LOC104236853, LOC104236856, LOC104236893, LOC104237049, LOC104237065, LOC104237074, LOC104237089, LOC104237126, LOC104237143, LOC104237174, LOC104237231, LOC104237308, LOC104237326, LOC104237374, LOC104237389, LOC104237390, LOC104237456,
LOC104237470, LOC104237556, LOC104237579, LOC104237646, LOC104237685, LOC104237749, LOC104237789, LOC104237791, LOC104237831, LOC104237854, LOC104237907, LOC104237909, LOC104237958, LOC104238010, LOC104238068, LOC104238156, LOC104238321, LOC104238349, LOC104238355, LOC104238376, LOC104238381, LOC104238500, LOC104238501, LOC104238509, LOC104238520,
LOC104238602, LOC104238649, LOC104238673, LOC104238680, LOC104238836, LOC104238928, LOC104238955, LOC104238979, LOC104239046, LOC104239050, LOC104239063, LOC104239081, LOC104239090, LOC104239132, LOC104239136, LOC104239220, LOC104239270, LOC104239321, LOC104239358, LOC104239399, LOC104239418, LOC104239420, LOC104239426, LOC104239463, LOC104239497,
LOC104239507, LOC104239544, LOC104239654, LOC104239718, LOC104239736, LOC104239863, LOC104239879, LOC104239921, LOC104239930, LOC104239933, LOC104239934, LOC104239946, LOC104239951, LOC104239956, LOC104239967, LOC104239995, LOC104240030, LOC104240064, LOC104240119, LOC104240140, LOC104240225, LOC104240247, LOC104240248, LOC104240261, LOC104240280,
LOC104240319, LOC104240328, LOC104240331, LOC104240400, LOC104240519, LOC104240552, LOC104240591, LOC104240614, LOC104240620, LOC104240627, LOC104240665, LOC104240746, LOC104240776, LOC104240961, LOC104240974, LOC104241016, LOC104241052, LOC104241118, LOC104241121, LOC104241126, LOC104241176, LOC104241182, LOC104241217, LOC104241326, LOC104241399,
LOC104241427, LOC104241482, LOC104241486, LOC104241571, LOC104241630, LOC104241677, LOC104241726, LOC104241732, LOC104241748, LOC104241762, LOC104241779, LOC104241791, LOC104241902, LOC104241919, LOC104241920, LOC104241978, LOC104242033, LOC104242047, LOC104242074, LOC104242094, LOC104242104, LOC104242111, LOC104242172, LOC104242253, LOC104242307,
LOC104242316, LOC104242394, LOC104242438, LOC104242509, LOC104242541, LOC104242553, LOC104242609, LOC104242723, LOC104242936, LOC104243024, LOC104243067, LOC104243177, LOC104243214, LOC104243239, LOC104243264, LOC104243308, LOC104243315, LOC104243350, LOC104243432, LOC104243466, LOC104243482, LOC104243490, LOC104243532, LOC104243540, LOC104243568,
LOC104243607, LOC104243614, LOC104243627, LOC104243638, LOC104243652, LOC104243654, LOC104243757, LOC104243795, LOC104243807, LOC104243839, LOC104243864, LOC104243905, LOC104243955, LOC104243962, LOC104243966, LOC104243975, LOC104244022, LOC104244028, LOC104244039, LOC104244064, LOC104244092, LOC104244106, LOC104244134, LOC104244272, LOC104244276,
LOC104244311, LOC104244319, LOC104244325, LOC104244333, LOC104244343, LOC104244355, LOC104244400, LOC104244569, LOC104244577, LOC104244609, LOC104244641, LOC104244642, LOC104244720, LOC104244737, LOC104244756, LOC104244758, LOC104244766, LOC104244775, LOC104244885, LOC104244961, LOC104245017, LOC104245031, LOC104245073, LOC104245098, LOC104245114,
LOC104245186, LOC104245200, LOC104245208, LOC104245255, LOC104245298, LOC104245354, LOC104245388, LOC104245397, LOC104245403, LOC104245434, LOC104245444, LOC104245452, LOC104245531, LOC104245623, LOC104245630, LOC104245647, LOC104245656, LOC104245669, LOC104245675, LOC104245695, LOC104245752, LOC104245760, LOC104245855, LOC104245868, LOC104245972,
LOC104246037, LOC104246066, LOC104246156, LOC104246180, LOC104246194, LOC104246288, LOC104246346, LOC104246395, LOC104246468, LOC104246500, LOC104246570, LOC104246723, LOC104246745, LOC104246746, LOC104246785, LOC104246830, LOC104246848, LOC104246850, LOC104246895, LOC104246910, LOC104246922, LOC104247011, LOC104247034, LOC104247094, LOC104247097,
LOC104247204, LOC104247313, LOC104247331, LOC104247367, LOC104247391, LOC104247399, LOC104247445, LOC104247488, LOC104247489, LOC104247530, LOC104247794, LOC104247853, LOC104247855, LOC104247867, LOC104247870, LOC104247905, LOC104247940, LOC104247954, LOC104247985, LOC104248067, LOC104248072, LOC104248084, LOC104248104, LOC104248157, LOC104248185,
LOC104248238, LOC104248239, LOC104248251, LOC104248278, LOC104248304, LOC104248456, LOC104248460, LOC104248463, LOC104248468, LOC104248475, LOC104248595, LOC104248678, LOC104248801, LOC104248856, LOC104248956, LOC104248961, LOC104249011, LOC104249028, LOC104249049, LOC104249058, LOC104249060, LOC104249066, LOC104249131, LOC104249152, LOC104249190,
LOC104249213, LOC104249255, LOC104249267, LOC104249328, LOC104249349, LOC104249427, LOC104249588, LOC104249589, LOC104249686, LOC104249726, LOC104249735, LOC104249741, LOC104249772, LOC104249780, LOC104249795, LOC104249796, LOC104249815, LOC104249831, LOC104249837, LOC104249916, LOC104249956, LOC104249984, LOC104250003, LOC104250029, LOC104250114,
LOC104250159, LOC104250164, LOC104250182, TRNAA-UGC, TRNAF-GAA, TRNAG-GCC, TRNAH-GUG, TRNAI-AAU, TRNAK-CUU, TRNAK-UUU, TRNAT-AGU, TRNAV-AAC, TRNAV-CAC, trnH

Regulon: LOC104240039 targets
